Dimethylallyl diphosphate biosynthesis in Jimgerdemannia flammicorona

Class: Isoprenoid biosynthesis. Proteins placed by automatic annotation (unreviewed entries).

Sub-pathway: dimethylallyl diphosphate from isopentenyl diphosphate
Step 1 of 1: isopentenyl-diphosphate Delta-isomerase (EC 5.3.3.2). Genes: BC936DRAFT_141042 (A0A433A2Z9), BC938DRAFT_474283 (A0A433Q2V2)
  isopentenyl diphosphate = dimethylallyl diphosphate [RHEA:23284]
